A KEGG organism pathway
Organism: Pseudoalteromonas nigrifaciens (Prokaryotes > Bacteria > other Gammaproteobacteria > Pseudoalteromonas)
Genes are placed on KEGG's reference pathway by orthology. The organism may not use every step.

## Reaction sequence 1 (genes listed for only part of it)
1. Tetrahydrofolate <=> 5,10-Methylenetetrahydrofolate. 5,10-Methylenetetrahydrofolate + Glycine + H2O <=> Tetrahydrofolate + L-Serine (R00945, EC 2.1.2.1). Catalysed by glycine hydroxymethyltransferase: glyA (PNIG_a3043).
2. 5,10-Methylenetetrahydrofolate <=> 5,10-Methenyltetrahydrofolate. 5,10-Methylenetetrahydrofolate + NADP+ <=> 5,10-Methenyltetrahydrofolate + NADPH (R01220, EC 1.5.1.5). Catalysed by methylenetetrahydrofolate dehydrogenase (NADP+) / methenyltetrahydrofolate cyclohydrolase: folD (PNIG_a2731).
3. 5,10-Methenyltetrahydrofolate <=> 10-Formyltetrahydrofolate. 5,10-Methenyltetrahydrofolate + H2O <=> 10-Formyltetrahydrofolate + H+ (R01655, EC 3.5.4.9). Catalysed by methylenetetrahydrofolate dehydrogenase (NADP+) / methenyltetrahydrofolate cyclohydrolase: folD.
4. 10-Formyltetrahydrofolate <=> Tetrahydrofolate. Reaction R00943. No gene is listed for this step.

## Further reactions
  5-Methyltetrahydrofolate <=> Tetrahydrofolate. 5-Methyltetrahydrofolate + L-Homocysteine <=> Tetrahydrofolate + L-Methionine (R00946, EC 2.1.1.13). Catalysed by 5-methyltetrahydrofolate--homocysteine methyltransferase: metH (PNIG_a2893), PNIG_a2894.
  Tetrahydrofolate <=> 5,10-Methylenetetrahydrofolate. [Protein]-S8-aminomethyldihydrolipoyllysine + Tetrahydrofolate <=> Dihydrolipoylprotein + 5,10-Methylenetetrahydrofolate + Ammonia (R04125, EC 2.1.2.10). Catalysed by glycine cleavage system T protein (aminomethyltransferase): gcvT (PNIG_a3158).
  5,10-Methylenetetrahydrofolate <=> Dihydrofolate. dUMP + 5,10-Methylenetetrahydrofolate <=> Dihydrofolate + dTMP (R02101, EC 2.1.1.45). Catalysed by thymidylate synthase: thyA (PNIG_a0906).
  Dihydrofolate <=> Tetrahydrofolate. Tetrahydrofolate + NAD+ <=> Dihydrofolate + NADH + H+ (R00936, EC 1.5.1.3). Catalysed by dihydrofolate reductase: folA (PNIG_a3390); dihydromonapterin reductase / dihydrofolate reductase: folM (PNIG_a0087).
  Dihydrofolate <=> Tetrahydrofolate. Tetrahydrofolate + NADP+ <=> Dihydrofolate + NADPH + H+ (R00939, EC 1.5.1.3). Catalysed by dihydrofolate reductase: folA; dihydromonapterin reductase / dihydrofolate reductase: folM.
  5,10-Methenyltetrahydrofolate => Folinic acid. Folinic acid <=> 5,10-Methenyltetrahydrofolate + H2O (R02300, EC 2.1.2.10). Catalysed by glycine cleavage system T protein (aminomethyltransferase): gcvT.
  Folinic acid => 5,10-Methenyltetrahydrofolate. ATP + Folinic acid + H+ <=> ADP + Orthophosphate + 5,10-Methenyltetrahydrofolate (R02301, EC 6.3.3.2). Catalysed by 5-formyltetrahydrofolate cyclo-ligase: PNIG_a0802.
  5,10-Methenyltetrahydrofolate => Tetrahydrofolate. 5'-Phosphoribosylglycinamide + 5,10-Methenyltetrahydrofolate + H2O <=> 5'-Phosphoribosyl-N-formylglycinamide + Tetrahydrofolate (R04326, EC 2.1.2.2). Catalysed by phosphoribosylglycinamide formyltransferase 1: purN (PNIG_a2611).
  10-Formyltetrahydrofolate => Tetrahydrofolate. 10-Formyltetrahydrofolate + H2O <=> Formate + Tetrahydrofolate (R00944, EC 3.5.1.10). Catalysed by formyltetrahydrofolate deformylase: purU (PNIG_a0851).
  10-Formyltetrahydrofolate => Tetrahydrofolate. L-Methionyl-tRNA + 10-Formyltetrahydrofolate <=> Tetrahydrofolate + N-Formylmethionyl-tRNA (R03940, EC 2.1.2.9). Catalysed by methionyl-tRNA formyltransferase: fmt (PNIG_a0029).
  10-Formyltetrahydrofolate <=> Tetrahydrofolate. 10-Formyltetrahydrofolate + 5'-Phosphoribosylglycinamide <=> Tetrahydrofolate + 5'-Phosphoribosyl-N-formylglycinamide (R04325, EC 2.1.2.2). Catalysed by phosphoribosylglycinamide formyltransferase 1: purN.
  10-Formyltetrahydrofolate <=> Tetrahydrofolate. 10-Formyltetrahydrofolate + 1-(5'-Phosphoribosyl)-5-amino-4-imidazolecarboxamide <=> Tetrahydrofolate + 1-(5'-Phosphoribosyl)-5-formamido-4-imidazolecarboxamide (R04560, EC 2.1.2.3). Catalysed by phosphoribosylaminoimidazolecarboxamide formyltransferase / IMP cyclohydrolase: purH (PNIG_a0397).
  Folate => Tetrahydrofolate. Tetrahydrofolate + 2 NAD+ <=> Folate + 2 NADH + 2 H+ (R00937, EC 1.5.1.3). Catalysed by dihydrofolate reductase: folA.
  Folate => Tetrahydrofolate. Tetrahydrofolate + 2 NADP+ <=> Folate + 2 NADPH + 2 H+ (R00940, EC 1.5.1.3). Catalysed by dihydrofolate reductase: folA.
  Folate <=> Dihydrofolate. Dihydrofolate + NAD+ <=> Folate + NADH + H+ (R02235, EC 1.5.1.3). Catalysed by dihydrofolate reductase: folA.
  Folate <=> Dihydrofolate. Dihydrofolate + NADP+ <=> Folate + NADPH + H+ (R02236, EC 1.5.1.3). Catalysed by dihydrofolate reductase: folA.

Name of this pathway: One carbon pool by folate - Pseudoalteromonas nigrifaciens
KEGG pathway png00670
Class: Metabolism > Metabolism of cofactors and vitamins

## Modules complete in this genome
  Tetrahydrofolate biosynthesis, GTP => THF (M00126)
  Betaine biosynthesis, choline => betaine (M00555)
  Glycine cleavage system (M00621)
